One subsystem of EMBL GEMs Tepidimonas fonticaldi PL17, a genome-scale metabolic model of Tepidimonas fonticaldi PL17: 54 reactions and 34 genes.
The model file names no subsystems; reactions are grouped by the subsystem or pathway that their identifiers have in BiGG, VMH, KEGG or MetaCyc, so a group may be only a fragment of its pathway.

reaction | equation | compartment | EC | gene rule | PMID
Acyl-CoA dehydrogenase (butanoyl-CoA) | Butanoyl-CoA + FAD <=> Crotonoyl-CoA + FADH2 | cytosol | 1.3.99.3 | WP_068606306.1 or WP_068606953.1 or WP_068608435.1 or WP_068608437.1 or WP_068608854.1 | -
3-hydroxyacyl-CoA dehydratase (3-hydroxybutanoyl-CoA) | (S)-3-Hydroxybutanoyl-CoA <=> Crotonoyl-CoA + H2O | cytosol | 4.2.1.55 | WP_068606304.1 or WP_068606397.1 or WP_068607531.1 or WP_068607534.1 or WP_068608450.1 or WP_068608666.1 or WP_068610755.1 | -
Acyl-CoA dehydrogenase (hexanoyl-CoA) | FAD + Hexanoyl-CoA (n-C6:0CoA) <=> FADH2 + Trans-Hex-2-enoyl-CoA | cytosol | 1.3.99.3 | WP_068606306.1 or WP_068606953.1 or WP_068608435.1 or WP_068608437.1 or WP_068608854.1 | -
3-hydroxyacyl-CoA dehydratase (3-hydroxyhexanoyl-CoA) | (S)-3-Hydroxyhexanoyl-CoA <=> H2O + Trans-Hex-2-enoyl-CoA | cytosol | 4.2.1.74 | WP_068606304.1 or WP_068607531.1 or WP_068607534.1 or WP_068608450.1 or WP_068608666.1 or WP_068610755.1 | -
Acyl-CoA dehydrogenase (octanoyl-CoA) | FAD + Octanoyl-CoA (n-C8:0CoA) <=> FADH2 + Trans-Oct-2-enoyl-CoA | cytosol | 1.3.99.3 | WP_068606306.1 or WP_068608435.1 or WP_068608437.1 or WP_068608854.1 | -
3-hydroxyacyl-CoA dehydratase (3-hydroxyoctanoyl-CoA) | (S)-3-Hydroxyoctanoyl-CoA <=> H2O + Trans-Oct-2-enoyl-CoA | cytosol | 4.2.1.74 | WP_068606304.1 or WP_068607531.1 or WP_068607534.1 or WP_068608450.1 or WP_068608666.1 or WP_068610755.1 | -
Acyl-CoA dehydrogenase (dodecanoyl-CoA) | Dodecanoyl-CoA (n-C12:0CoA) + FAD => Trans-Dodec-2-enoyl-CoA + FADH2 | cytosol | 1.3.99.3 | WP_068606306.1 or WP_068608435.1 or WP_068608437.1 or WP_068608854.1 | -
3-hydroxyacyl-CoA dehydratase (3-hydroxydodecanoyl-CoA) | (S)-3-Hydroxydodecanoyl-CoA <=> Trans-Dodec-2-enoyl-CoA + H2O | cytosol | 4.2.1.74 | WP_068606304.1 or WP_068607531.1 or WP_068607534.1 or WP_068608450.1 or WP_068608666.1 or WP_068610755.1 | -
Acyl-CoA dehydrogenase (tetradecanoyl-CoA) | FAD + Tetradecanoyl-CoA (n-C14:0CoA) <=> FADH2 + Trans-Tetradec-2-enoyl-CoA | cytosol | 1.3.99.3 | WP_068606306.1 or WP_068608435.1 or WP_068608437.1 or WP_068608854.1 | -
3-cis-2-trans-enoyl-CoA isomerase | Tetradecenoyl-CoA (n-C14:1CoA) <=> Trans-Tetradec-2-enoyl-CoA | cytosol | 5.3.3.8 | WP_068606304.1 or WP_068607531.1 or WP_068607534.1 or WP_068610755.1 or WP_082955432.1 | -
3-hydroxyacyl-CoA dehydratase (3-hydroxytetradecanoyl-CoA) | (S)-3-Hydroxytetradecanoyl-CoA <=> H2O + Trans-Tetradec-2-enoyl-CoA | cytosol | 4.2.1.74 | WP_068606304.1 or WP_068607531.1 or WP_068607534.1 or WP_068608450.1 or WP_068608666.1 or WP_068610755.1 | -
Acyl-CoA dehydrogenase (octadecanoyl-CoA) | FAD + Stearoyl-CoA (n-C18:0CoA) <=> FADH2 + Trans-Octadec-2-enoyl-CoA | cytosol | - | WP_068606306.1 or WP_068608435.1 or WP_068608437.1 or WP_068608854.1 | -
3-cis-2-trans-enoyl-CoA isomerase | Octadecenoyl-CoA (n-C18:1CoA) <=> Trans-Octadec-2-enoyl-CoA | cytosol | 5.3.3.8 | WP_068606304.1 or WP_068607531.1 or WP_068607534.1 or WP_068610755.1 or WP_082955432.1 | -
3-hydroxyacyl-CoA dehydratase (3-hydroxyoctadecanoyl-CoA) | (S)-3-Hydroxyoctadecanoyl-CoA <=> H2O + Trans-Octadec-2-enoyl-CoA | cytosol | 4.2.1.134 | WP_068606304.1 or WP_068607531.1 or WP_068607534.1 or WP_068608666.1 or WP_068610755.1 | -
3-cis-2-trans-enoyl-CoA isomerase | Hexadecenoyl-CoA (n-C16:1CoA) <=> Trans-Hexadec-2-enoyl-CoA | cytosol | 5.3.3.8 | WP_068606304.1 or WP_068607531.1 or WP_068607534.1 or WP_068610755.1 or WP_082955432.1 | -
Acyl-CoA dehydrogenase (hexadecanoyl-CoA) | FAD + Palmitoyl-CoA (n-C16:0CoA) <=> FADH2 + Trans-Hexadec-2-enoyl-CoA | cytosol | 1.3.99.3 | WP_068606306.1 or WP_068608435.1 or WP_068608437.1 or WP_068608854.1 | -
3-hydroxyacyl-CoA dehydratase (3-hydroxyhexadecanoyl-CoA) | (S)-3-Hydroxyhexadecanoyl-CoA <=> H2O + Trans-Hexadec-2-enoyl-CoA | cytosol | 4.2.1.74 | WP_068606304.1 or WP_068607531.1 or WP_068607534.1 or WP_068608450.1 or WP_068608666.1 or WP_068610755.1 | -
Acetyl-CoA C-acetyltransferase | 2 Acetyl-CoA <=> Acetoacetyl-CoA + CoA | cytosol | 2.3.1.9 | WP_068606395.1 or WP_068608102.1 or WP_068608860.1 or WP_068609459.1 or WP_068609719.1 | -
3-hydroxyacyl-CoA dehydrogenase (acetoacetyl-CoA) | Acetoacetyl-CoA + H+ + NADH <=> (S)-3-Hydroxybutanoyl-CoA + NAD+ | cytosol | 1.1.1.35 | WP_068607278.1 or WP_068608666.1 | -
3-hydroxyacyl-CoA dehydrogenase (acetoacetyl-CoA) | (S)-3-Hydroxybutanoyl-CoA + NAD+ => Acetoacetyl-CoA + H+ + NADH | cytosol | 1.1.1.35 | WP_068606397.1 or WP_068607475.1 or WP_068608666.1 or WP_082955432.1 | -
3-ketoacyl-CoA thiolase | Acetoacetyl-CoA + CoA => 2 Acetyl-CoA | cytosol | 2.3.1.9 | WP_068606957.1 | -
Acetyl-CoA C-acyltransferase (butanoyl-CoA) (r) | Acetyl-CoA + Butanoyl-CoA <=> 3-Oxohexanoyl-CoA + CoA | cytosol | 2.3.1.9 | WP_068608860.1 or WP_068609459.1 | -
3-hydroxyacyl-CoA dehydrogenase (3-oxohexanoyl-CoA) | 3-Oxohexanoyl-CoA + H+ + NADH <=> (S)-3-Hydroxyhexanoyl-CoA + NAD+ | cytosol | 1.1.1.35 | WP_068607278.1 or WP_068608666.1 or WP_068608858.1 | -
3-hydroxyacyl-CoA dehydrogenase (3-oxohexanoyl-CoA) | (S)-3-Hydroxyhexanoyl-CoA + NAD+ => 3-Oxohexanoyl-CoA + H+ + NADH | cytosol | 1.1.1.35 | WP_068607475.1 or WP_068608666.1 or WP_082955432.1 | -
Acetyl-CoA C-acyltransferase (hexanoyl-CoA) (r) | Acetyl-CoA + Hexanoyl-CoA (n-C6:0CoA) <=> 3-Oxooctanoyl-CoA + CoA | cytosol | 2.3.1.9 | WP_068608860.1 or WP_068609459.1 | -
3-hydroxyacyl-CoA dehydrogenase (3-oxooctanoyl-CoA) | 3-Oxooctanoyl-CoA + H+ + NADH <=> (S)-3-Hydroxyoctanoyl-CoA + NAD+ | cytosol | 1.1.1.35 | WP_068607278.1 or WP_068608666.1 or WP_068608858.1 | -
3-hydroxyacyl-CoA dehydrogenase (3-oxooctanoyl-CoA) | (S)-3-Hydroxyoctanoyl-CoA + NAD+ => 3-Oxooctanoyl-CoA + H+ + NADH | cytosol | 1.1.1.35 | WP_068607475.1 or WP_068608666.1 or WP_082955432.1 | -
Acetyl-CoA C-acyltransferase (octanoyl-CoA) (r) | Acetyl-CoA + Octanoyl-CoA (n-C8:0CoA) <=> 3-Oxodecanoyl-CoA + CoA | cytosol | 2.3.1.9 | WP_068608860.1 or WP_068609459.1 | -
3-hydroxyacyl-CoA dehydrogenase (3-oxodecanoyl-CoA) | 3-Oxodecanoyl-CoA + H+ + NADH <=> (S)-3-Hydroxydecanoyl-CoA + NAD+ | cytosol | 1.1.1.35 | WP_068607278.1 or WP_068608666.1 or WP_068608858.1 | -
3-hydroxyacyl-CoA dehydratase (3-hydroxydecanoyl-CoA) | (S)-3-Hydroxydecanoyl-CoA <=> Trans-Dec-2-enoyl-CoA + H2O | cytosol | 4.2.1.74 | WP_068606304.1 or WP_068607531.1 or WP_068607534.1 or WP_068608450.1 or WP_068608666.1 or WP_068610755.1 | -
Acyl-CoA dehydrogenase (decanoyl-CoA) | Decanoyl-CoA (n-C10:0CoA) + FAD <=> Trans-Dec-2-enoyl-CoA + FADH2 | cytosol | 1.3.99.3 | WP_068606306.1 or WP_068608435.1 or WP_068608437.1 or WP_068608854.1 | -
3-hydroxyacyl-CoA dehydrogenase (3-oxodecanoyl-CoA) | (S)-3-Hydroxydecanoyl-CoA + NAD+ => 3-Oxodecanoyl-CoA + H+ + NADH | cytosol | 1.1.1.35 | WP_068607475.1 or WP_068608666.1 or WP_082955432.1 | -
Acetyl-CoA C-acyltransferase (dodecanoyl-CoA) (r) | Acetyl-CoA + Dodecanoyl-CoA (n-C12:0CoA) <=> 3-Oxotetradecanoyl-CoA + CoA | cytosol | 2.3.1.9 | WP_068608860.1 or WP_068609459.1 | -
3-hydroxyacyl-CoA dehydrogenase (3-oxotetradecanoyl-CoA) | 3-Oxotetradecanoyl-CoA + H+ + NADH <=> (S)-3-Hydroxytetradecanoyl-CoA + NAD+ | cytosol | 1.1.1.35 | WP_068607278.1 or WP_068608666.1 or WP_068608858.1 | -
3-hydroxyacyl-CoA dehydrogenase (3-oxotetradecanoyl-CoA) | (S)-3-Hydroxytetradecanoyl-CoA + NAD+ => 3-Oxotetradecanoyl-CoA + H+ + NADH | cytosol | 1.1.1.35 | WP_068607475.1 or WP_068608666.1 or WP_082955432.1 | -
Acetyl-CoA C-acyltransferase (tetradecanoyl-CoA) (r) | Acetyl-CoA + Tetradecanoyl-CoA (n-C14:0CoA) <=> 3-Oxohexadecanoyl-CoA + CoA | cytosol | 2.3.1.9 | WP_068608860.1 or WP_068609459.1 | -
3-hydroxyacyl-CoA dehydrogenase (3-oxohexadecanoyl-CoA) | 3-Oxohexadecanoyl-CoA + H+ + NADH <=> (S)-3-Hydroxyhexadecanoyl-CoA + NAD+ | cytosol | 1.1.1.35 | WP_068607278.1 or WP_068608666.1 or WP_068608858.1 | -
3-hydroxyacyl-CoA dehydrogenase (3-oxohexadecanoyl-CoA) | (S)-3-Hydroxyhexadecanoyl-CoA + NAD+ => 3-Oxohexadecanoyl-CoA + H+ + NADH | cytosol | 1.1.1.35 | WP_068607475.1 or WP_068608666.1 or WP_082955432.1 | -
Acetyl-CoA acyltransferase (hexadecanoyl-CoA), (r) | 3-Oxooctadecanoyl-CoA + CoA <=> Acetyl-CoA + Palmitoyl-CoA (n-C16:0CoA) | cytosol | - | WP_068609459.1 | -
Acetyl-CoA carboxylase | Acetyl-CoA + ATP + Bicarbonate => ADP + H+ + Malonyl-CoA + Phosphate | cytosol | 6.4.1.2 | WP_068606637.1 and WP_068608471.1 and WP_068608472.1 and WP_068610215.1 | -
Malonyl-CoA-ACP transacylase | Acyl carrier protein + Malonyl-CoA <=> CoA + Malonyl-[acyl-carrier protein] | cytosol | 2.3.1.86 | WP_068606672.1 or WP_082955516.1 or (WP_068606668.1 and WP_068606672.1) or (WP_068606668.1 and WP_082955516.1) | -
Fatty acid biosynthesis (n-C12:0) | Acetoacetyl-ACP + 14 H+ + 4 Malonyl-[acyl-carrier protein] + 10 NADPH => 4 Acyl carrier protein + 4 CO2 + Dodecanoyl-ACP (n-C12:0ACP) + 5 H2O + 10 NADP+ | cytosol | - | WP_068606337.1 and WP_068606666.1 and WP_068606670.1 and WP_068609767.1 | -
Acetyl-CoA ACP transacylase | Acyl carrier protein + Acetyl-CoA <=> Acetyl-ACP + CoA | cytosol | 2.3.1.86 | WP_068606666.1 or WP_068606674.1 or (WP_068606668.1 and WP_068606674.1) | -
Beta-ketoacyl-ACP synthase | Acetyl-ACP + H+ + Malonyl-[acyl-carrier protein] => Acyl carrier protein + Acetoacetyl-ACP + CO2 | cytosol | 2.3.1.86 | WP_068606666.1 or WP_068606674.1 | -
Fatty acid biosynthesis (n-C14:0) | Acetoacetyl-ACP + 17 H+ + 5 Malonyl-[acyl-carrier protein] + 12 NADPH => 5 Acyl carrier protein + 5 CO2 + 6 H2O + Myristoyl-ACP (n-C14:0ACP) + 12 NADP+ | cytosol | - | WP_068606337.1 and WP_068606666.1 and WP_068606670.1 and WP_068609767.1 | -
Fatty acid biosynthesis (n-C16:0) | Acetoacetyl-ACP + 20 H+ + 6 Malonyl-[acyl-carrier protein] + 14 NADPH => 6 Acyl carrier protein + 6 CO2 + 7 H2O + 14 NADP+ + Palmitoyl-ACP (n-C16:0ACP) | cytosol | - | WP_068606337.1 and WP_068606666.1 and WP_068606670.1 and WP_068609767.1 | -
3-hydroxy-myristoyl-ACP synthesis | Dodecanoyl-ACP (n-C12:0ACP) + 2 H+ + Malonyl-[acyl-carrier protein] + NADPH => (R)-3-Hydroxytetradecanoyl-[acyl-carrier protein] + Acyl carrier protein + CO2 + NADP+ | cytosol | - | WP_068606666.1 and WP_068606670.1 | -
Beta-ketoacyl-ACP synthase (2) | Acetyl-CoA + H+ + Malonyl-[acyl-carrier protein] => Acetoacetyl-ACP + CO2 + CoA | cytosol | 2.3.1.180 | WP_068606666.1 or WP_068606674.1 | -
Malonyl-ACP decarboxylase | H+ + Malonyl-[acyl-carrier protein] => Acetyl-ACP + CO2 | cytosol | 4.1.1.87 | WP_068606666.1 or WP_068606674.1 | -
Acetyl-CoA C-acyltransferase (decanoyl-CoA) (r) | 3-Oxododecanoyl-CoA + CoA => Acetyl-CoA + Decanoyl-CoA (n-C10:0CoA) | cytosol | 2.3.1.9 | WP_068608860.1 or WP_068609459.1 | -
3-hydroxyacyl-CoA dehydrogenase (3-oxododecanoyl-CoA) | 3-Oxododecanoyl-CoA + H+ + NADH <=> (S)-3-Hydroxydodecanoyl-CoA + NAD+ | cytosol | 1.1.1.35 | WP_068607278.1 or WP_068608666.1 or WP_068608858.1 | -
3-hydroxyacyl-CoA dehydrogenase (3-oxododecanoyl-CoA) | (S)-3-Hydroxydodecanoyl-CoA + NAD+ => 3-Oxododecanoyl-CoA + H+ + NADH | cytosol | 1.1.1.35 | WP_068607475.1 or WP_068608666.1 or WP_082955432.1 | -
3-hydroxyacyl-CoA dehydrogenase (3-oxooctadecanoyl-CoA), peroxisomal | 3-Oxooctadecanoyl-CoA + H+ + NADH <=> (S)-3-Hydroxyoctadecanoyl-CoA + NAD+ | cytosol | 1.1.1.35 | WP_068607278.1 or WP_068608666.1 | -
3-hydroxyacyl-CoA dehydrogenase (3-oxooctadecanoyl-CoA) | (S)-3-Hydroxyoctadecanoyl-CoA + NAD+ => 3-Oxooctadecanoyl-CoA + H+ + NADH | cytosol | 1.1.1.35 | WP_068608666.1 or WP_082955432.1 | -

Subsystem: Membrane Lipid Metabolism